One subsystem of AGORA2 Enterococcus faecalis ERR1204025, a genome-scale metabolic model of Enterococcus faecalis ERR1204025, version 2.01: 3 reactions and 2 genes.

1. acetolactate decarboxylase, EC 4.1.1.5
   (S)-2-Acetolactate + H+ -> (R)-Acetoin + CO2  (cytosol)
   Genes: ERR1204025.contigs.RAST.CDS.1432

2. acetoin dehydrogenase complex, EC 2.3.1.190
   (R)-Acetoin + CoA + NAD+ <-> Acetaldehyde + Acetyl-CoA + H+ + NADH  (cytosol)

3. Butyrate kinase, reversible, EC 2.7.2.7
   ATP + Butyrate <-> ADP + Butanoyl phosphate  (cytosol)
   Genes: ERR1204025.contigs.RAST.CDS.2915

Subsystem: Butanoate metabolism